# Protein modification > phosphorylation > TKL protein kinase superfamily > RLCK-VIII receptor-like protein kinase families

Organism: Punica granatum
Source: MapMan bin assignment (PLAZA 5.0)

Protein modification > phosphorylation > TKL protein kinase superfamily > RLCK-VIII receptor-like protein kinase families > receptor-like protein kinase (RLCK-VIII) (6):
PGR031G2951, PGR042G0692, PGR042G3468, PGR083G0793, PGR142G0588, PGR142G3447

Identifier: 18.4.1.38
Parent bin: Protein modification > phosphorylation > TKL protein kinase superfamily
Child terms with annotated genes: Protein modification > phosphorylation > TKL protein kinase superfamily > RLCK-VIII receptor-like protein kinase families > receptor-like protein kinase (RLCK-VIII) (6)
